Organism: Homo sapiens

Components:
LGALS9 (Galectin-9, UniProt O00182)
SIGIRR (Single Ig IL-1-related receptor, UniProt Q6IA17)
SLC23A2 (Solute carrier family 23 member 2, UniProt Q9UGH3)

hu.MAP: huMAP3_06959.1
Evidence: machine learning method evidence used in automatic assertion (ECO:0008004)

Complex: Predicted complex LGALS9-SIGIRR-SLC23A2
Complex Portal accession: CPX-24451